MapMan bin: Protein homeostasis > proteolysis > metallopeptidase activities > carboxypeptidase activities > M14-class carboxypeptidase (SOL)
Species: Triticum dicoccoides
Database: MapMan bin assignment (PLAZA 5.0)
Identifier: 19.4.5.7.2
Parent bin: Protein homeostasis > proteolysis > metallopeptidase activities > carboxypeptidase activities

Genes assigned to this bin (1):
- TRIDC7AG009840
